One subsystem of EMBL GEMs Azohydromonas lata NBRC 102462, a genome-scale metabolic model of Azohydromonas lata NBRC 102462: 31 reactions and 24 genes.
The model file names no subsystems; reactions are grouped by the subsystem or pathway that their identifiers have in BiGG, VMH, KEGG or MetaCyc, so a group may be only a fragment of its pathway.

1. Murein D,D-endopeptidase (murein5px4p) (periplasm)
   H2O + Two disacharide linked murein units, pentapeptide crosslinked tetrapeptide (A2pm->D-ala) (middle of chain) -> Two linked disacharide pentapeptide and tetrapeptide murein units (uncrosslinked, middle of chain)  (periplasm)
   Genes: WP_066330856.1 or WP_066333795.1

2. Murein D,D-endopeptidase (murein4px4px4p) (periplasm)
   H2O + Three disacharide linked murein units (tetrapeptide crosslinked tetrapeptide (A2pm->D-ala) & tetrapeptide corsslinked tetrapeptide (A2pm->D-ala)) (middle of chain) -> Three disacharide linked murein units (tetrapeptide crosslinked tetrapeptide (A2pm->D-ala), one uncrosslinked tetrapaptide) (middle of chain)  (periplasm)
   Genes: WP_066330856.1 or WP_066333795.1

3. Murein lytic transglycosylase (murein4px4p4p) (periplasm)
   Three disacharide linked murein units (tetrapeptide crosslinked tetrapeptide (A2pm->D-ala), one uncrosslinked tetrapaptide) (middle of chain) -> N-Acetyl-D-glucosamine(anhydrous)N-Acetylmuramyl-tetrapeptide + Two disacharide linked murein units, tetrapeptide corsslinked tetrapeptide (A2pm->D-ala) (middle of chain)  (periplasm)
   Genes: WP_066330889.1 or WP_066330970.1 or WP_066331900.1 or WP_066334463.1 or WP_084267476.1 or WP_084267745.1 or WP_084268019.1

4. N-Acetyl-D-glucosamine(anhydrous)N-Acetylmuramyl-tetrapeptide amidase (periplasm)
   N-Acetyl-D-glucosamine(anhydrous)N-Acetylmuramyl-tetrapeptide + H2O -> L-alanine-D-glutamate-meso-2,6-diaminoheptanedioate-D-alanine + N-Acetyl-D-glucosamine(anhydrous)N-Acetylmuramic acid  (periplasm)
   Genes: WP_066340547.1 or WP_066342311.1

5. Tetrapeptide L,D-carboxypeptidase (periplasm)
   L-alanine-D-glutamate-meso-2,6-diaminoheptanedioate-D-alanine + H2O -> L-alanine-D-glutamate-meso-2,6-diaminoheptanedioate + D-Alanine  (periplasm)

6. Tripeptide (LalaDgluMdap) transport via ABC system (periplasm)
   ATP [cytosol] + H2O [cytosol] + L-alanine-D-glutamate-meso-2,6-diaminoheptanedioate [periplasm] -> L-alanine-D-glutamate-meso-2,6-diaminoheptanedioate [cytosol] + ADP [cytosol] + H+ [cytosol] + Phosphate [cytosol]

7. UDP-N-acetylmuramate:L-alanyl-gamma-D-glutamyl-meso-diaminopimelate ligase
   L-alanine-D-glutamate-meso-2,6-diaminoheptanedioate + ATP + UDP-N-acetylmuramate -> ADP + H+ + Phosphate + UDP-N-acetylmuramoyl-L-alanyl-D-gamma-glutamyl-meso-2,6-diaminopimelate  (cytosol)
   Genes: WP_066336939.1

8. GlcNAc-anhMurNAc transport in via proton symport (periplasm)
   N-Acetyl-D-glucosamine(anhydrous)N-Acetylmuramic acid [periplasm] + H+ [periplasm] -> N-Acetyl-D-glucosamine(anhydrous)N-Acetylmuramic acid [cytosol] + H+ [cytosol]
   Genes: WP_084267081.1

9. N-Acetyl-D-glucosamine(anhydrous)N-Acetylmuramyl beta -1,4-N-acetylglucosaminidase
   N-Acetyl-D-glucosamine(anhydrous)N-Acetylmuramic acid + H2O -> N-Acetyl-D-glucosamine + 1,6-anhydrous-N-Acetylmuramate  (cytosol)
   Genes: WP_066337770.1

10. N-acetylglucosamine kinase, EC 2.7.1.59
   N-Acetyl-D-glucosamine + ATP -> N-Acetyl-D-glucosamine 6-phosphate + ADP + H+  (cytosol)

11. 1,6-anhydrous-N-Acetylmuramate kinase
   1,6-anhydrous-N-Acetylmuramate + ATP + H2O -> N-acetylmuramate 6-phosphate + ADP + H+  (cytosol)
   Genes: WP_084267186.1

12. GlcNAc-anhMurNAc tetrapeptide transport in via proton symport (periplasm)
   N-Acetyl-D-glucosamine(anhydrous)N-Acetylmuramyl-tetrapeptide [periplasm] + H+ [periplasm] -> N-Acetyl-D-glucosamine(anhydrous)N-Acetylmuramyl-tetrapeptide [cytosol] + H+ [cytosol]
   Genes: WP_084267081.1

13. N-Acetyl-D-glucosamine(anhydrous)N-Acetylmuramyl-tetrapeptide amidase
   N-Acetyl-D-glucosamine(anhydrous)N-Acetylmuramyl-tetrapeptide + H2O -> L-alanine-D-glutamate-meso-2,6-diaminoheptanedioate-D-alanine + N-Acetyl-D-glucosamine(anhydrous)N-Acetylmuramic acid  (cytosol)
   Genes: WP_066336968.1

14. Tetrapeptide L,D-carboxypeptidase
   L-alanine-D-glutamate-meso-2,6-diaminoheptanedioate-D-alanine + H2O -> L-alanine-D-glutamate-meso-2,6-diaminoheptanedioate + D-Alanine  (cytosol)
   Genes: WP_066339692.1

15. UDP-N-acetylmuramate:L-alanyl-gamma-D-glutamyl-meso-diaminopimelate-D-alanine ligase
   L-alanine-D-glutamate-meso-2,6-diaminoheptanedioate-D-alanine + ATP + UDP-N-acetylmuramate -> ADP + H+ + Phosphate + UDP-N-acetylmuramoyl-L-alanyl-D-gamma-glutamyl-meso-2,6-diaminopimelate-D-alanine  (cytosol)
   Genes: WP_066336939.1

16. UDP-N-acetylmuramoyl-L-alanyl-D-gamma-glutamyl-meso-2,6-diaminopimelate-D-alanine L,D-carboxypeptidase
   H2O + UDP-N-acetylmuramoyl-L-alanyl-D-gamma-glutamyl-meso-2,6-diaminopimelate-D-alanine -> D-Alanine + UDP-N-acetylmuramoyl-L-alanyl-D-gamma-glutamyl-meso-2,6-diaminopimelate  (cytosol)
   Genes: WP_066339692.1

17. N-Acetyl-D-glucosamine(anhydrous)N-Acetylmuramyl-tetrapeptide L,D-carboxypeptidase
   N-Acetyl-D-glucosamine(anhydrous)N-Acetylmuramyl-tetrapeptide + H2O -> D-Alanine + N-Acetyl-D-glucosamine(anhydrous)N-Acetylmuramyl-tripeptide  (cytosol)
   Genes: WP_066339692.1

18. N-Acetyl-D-glucosamine(anhydrous)N-Acetylmuramyl-tripeptide amidase
   N-Acetyl-D-glucosamine(anhydrous)N-Acetylmuramyl-tripeptide + H2O -> L-alanine-D-glutamate-meso-2,6-diaminoheptanedioate + N-Acetyl-D-glucosamine(anhydrous)N-Acetylmuramic acid  (cytosol)
   Genes: WP_066336968.1

19. N-Acetyl-D-glucosamine(anhydrous)N-Acetylmuramyl-tripeptide beta -1,4-N-acetylglucosaminidase
   N-Acetyl-D-glucosamine(anhydrous)N-Acetylmuramyl-tripeptide + H2O -> N-Acetyl-D-glucosamine + 1,6-anhydrous-N-Acetylmuramyl-tripeptide  (cytosol)
   Genes: WP_066337770.1

20. Anhydrous-N-Acetylmuramyl-tripeptide amidase
   1,6-anhydrous-N-Acetylmuramyl-tripeptide + H2O -> L-alanine-D-glutamate-meso-2,6-diaminoheptanedioate + 1,6-anhydrous-N-Acetylmuramate  (cytosol)
   Genes: WP_066336968.1

21. N-Acetyl-D-glucosamine(anhydrous)N-Acetylmuramyl-tetrapeptide beta -1,4-N-acetylglucosaminidase
   N-Acetyl-D-glucosamine(anhydrous)N-Acetylmuramyl-tetrapeptide + H2O -> N-Acetyl-D-glucosamine + 1,6-anhydrous-N-Acetylmuramyl-tetrapeptide  (cytosol)
   Genes: WP_066337770.1

22. Anhydrous-N-Acetylmuramyl-tetrapeptide amidase
   1,6-anhydrous-N-Acetylmuramyl-tetrapeptide + H2O -> L-alanine-D-glutamate-meso-2,6-diaminoheptanedioate-D-alanine + 1,6-anhydrous-N-Acetylmuramate  (cytosol)
   Genes: WP_066336968.1

23. Anhydrous-N-Acetylmuramyl-tetrapeptide L,D-carboxypeptidase
   1,6-anhydrous-N-Acetylmuramyl-tetrapeptide + H2O -> D-Alanine + 1,6-anhydrous-N-Acetylmuramyl-tripeptide  (cytosol)
   Genes: WP_066339692.1

24. Murein D,D-endopeptidase (murein4px4p) (periplasm)
   H2O + Two disacharide linked murein units, tetrapeptide corsslinked tetrapeptide (A2pm->D-ala) (middle of chain) -> Two linked disacharide tetrapeptide murein units (uncrosslinked, middle of chain)  (periplasm)
   Genes: WP_066330856.1 or WP_066333795.1

25. Murein lytic transglycosylase (murein4p4p) (periplasm)
   Two linked disacharide tetrapeptide murein units (uncrosslinked, middle of chain) -> 2 N-Acetyl-D-glucosamine(anhydrous)N-Acetylmuramyl-tetrapeptide  (periplasm)
   Genes: WP_066330889.1 or WP_066330970.1 or WP_066331900.1 or WP_066334463.1 or WP_084267476.1 or WP_084267745.1 or WP_084268019.1

26. Murein L,D-endopeptidase (murein3px3p) (periplasm)
   H2O + Two disacharide linked murein units, tripeptide crosslinked tripeptide (A2pm->A2pm) (middle of chain) -> Two linked disacharide tripeptide murein units (uncrosslinked, middle of chain)  (periplasm)
   Genes: WP_066330676.1 or WP_066332195.1 or WP_066332986.1 or WP_066337833.1 or WP_066337834.1 or WP_066341669.1 or WP_084267594.1

27. Murein lytic transglycosylase (murein3p3p) (periplasm)
   Two linked disacharide tripeptide murein units (uncrosslinked, middle of chain) -> 2 N-Acetyl-D-glucosamine(anhydrous)N-Acetylmuramyl-tripeptide  (periplasm)
   Genes: WP_066330889.1 or WP_066330970.1 or WP_066331900.1 or WP_066334463.1 or WP_084267476.1 or WP_084267745.1 or WP_084268019.1

28. N-Acetyl-D-glucosamine(anhydrous)N-Acetylmuramyl-tripeptide amidase (periplasm)
   N-Acetyl-D-glucosamine(anhydrous)N-Acetylmuramyl-tripeptide + H2O -> L-alanine-D-glutamate-meso-2,6-diaminoheptanedioate + N-Acetyl-D-glucosamine(anhydrous)N-Acetylmuramic acid  (periplasm)
   Genes: WP_066340547.1 or WP_066342311.1

29. GlcNAc-anhMurNAc tripeptide transport in via proton symport (periplasm)
   N-Acetyl-D-glucosamine(anhydrous)N-Acetylmuramyl-tripeptide [periplasm] + H+ [periplasm] -> N-Acetyl-D-glucosamine(anhydrous)N-Acetylmuramyl-tripeptide [cytosol] + H+ [cytosol]
   Genes: WP_084267081.1

30. Murein L,D-endopeptidase (murein5px3p) (periplasm)
   H2O + Two disacharide linked murein units, pentapeptide corsslinked tripeptide (A2pm->A2pm) (middle of chain) -> Two linked disacharide pentapeptide and tripeptide murein units (uncrosslinked, middle of chain)  (periplasm)
   Genes: WP_066330676.1 or WP_066332195.1 or WP_066332986.1 or WP_066337833.1 or WP_066337834.1 or WP_066341669.1 or WP_084267594.1

31. Murein lytic transglycosylase (murein4p3p) (periplasm)
   Two linked disacharide tetrapeptide and tripeptide murein units (uncrosslinked, middle of chain) -> N-Acetyl-D-glucosamine(anhydrous)N-Acetylmuramyl-tripeptide + N-Acetyl-D-glucosamine(anhydrous)N-Acetylmuramyl-tetrapeptide  (periplasm)
   Genes: WP_066330889.1 or WP_066330970.1 or WP_066331900.1 or WP_066334463.1 or WP_084267476.1 or WP_084267745.1 or WP_084268019.1

Subsystem: Murein Recycling